Inositol phosphate metabolism in Aspergillus oryzae
Subsystem of pAo_NRRL_5592 (panAsp-GEM), a genome-scale metabolic model of Aspergillus oryzae. It holds 9 reactions and 13 genes.

1. Phosphatidylinositol phospholipase C, EC 4.6.1.13
   1-phosphatidyl-1D-myo-inositols => diglycerides + 1D-myo-inositol 1,2-cyclic phosphate  (cytoplasm)
   Genes: cluster_8029

2. Myo-inositol-phosphate synthase, EC 5.5.1.4
   alpha-D-glucose 6-phosphate => 1D-myo-inositol 3-phosphate  (cytoplasm)
   Genes: cluster_6258

3. Inositol monophosphatase, EC 3.1.3.25
   H2O + 1D-myo-inositol 3-phosphate => myo-inositol + phosphate  (cytoplasm)
   Genes: cluster_12016 or cluster_13447 or cluster_7053

4. Myo-inositol oxygenase, EC 1.13.99.1
   myo-inositol + oxygen => D-glucuronate  (cytoplasm)
   Genes: cluster_13111

5. Myo-inositol 2-dehydrogenase, EC 1.1.1.18
   myo-inositol + NAD(+) => 2-keto-myo-inositol + NADH  (cytoplasm)
   Genes: cluster_4147

6. Phytase, EC 3.1.3.8
   myo-inositol hexakisphosphate + 6 H2O => myo-inositol + 6 phosphate  (cytoplasm)
   Genes: cluster_3654 or cluster_7032 or cluster_8324 or cluster_8665

7. Phosphoinositide phosphatase, EC 3.1.3.36
   1-phosphatidyl-1D-myo-inositol 4,5-bisphosphates + H2O => phosphate + 1-phosphatidyl-1D-myo-inositol 4-phosphates  (cytoplasm)
   Genes: cluster_1501

8. Inositol polyphosphate phosphatase, EC 3.1.3.56
   H2O + 1D-myo-inositol 1,4,5-trisphosphate => 1D-myo-inositol 1,4-bisphosphate + phosphate  (cytoplasm)
   Genes: cluster_111

9. Inositol-1,4-bisphosphate 1-phosphatase, EC 3.1.3.57
   H2O + 1D-myo-inositol 1,4-bisphosphate => phosphate + myo-Inositol 4-phosphate  (cytoplasm)

Genes: cluster_8029, cluster_6258, cluster_12016, cluster_13447, cluster_7053, cluster_13111, cluster_3654, cluster_7032, cluster_8324, cluster_8665, cluster_1501, cluster_111, cluster_4147